# Cornified envelope formation - Actinoplanes sp. SE50
KEGG pathway acts04382
Organism: Actinoplanes sp. SE50 (Prokaryotes > Bacteria > Actinomycetota > Actinoplanes)
Projected from a reference pathway through KEGG orthologs, so not all of it need apply to this organism.
Class: Organismal Systems > Development and regeneration

Genes
ACWT_0917: glucosylceramidase [K01201; EC 3.2.1.45]
ACWT_0918: glucosylceramidase [K01201; EC 3.2.1.45]
ACWT_2937: glucan endo-1,6-beta-glucosidase [K01201; EC 3.2.1.45]
ACWT_1054: histidine ammonia-lyase [K01745; EC 4.3.1.3]
